LPS core biosynthesis in Pseudomonas asplenii

Class: Bacterial outer membrane biogenesis. Proteins placed by automatic annotation (unreviewed entries).

Member: D-glycero-beta-D-manno-heptose 1-phosphate adenylyltransferase (EC 2.7.7.70); D-glycero-beta-D-manno-heptose-7-phosphate kinase (EC 2.7.1.167). Genes: hldE (SAMN05216598_0967, A0A1H6P7E5)
  D-glycero-beta-D-manno-heptose 1-phosphate + ATP + H(+) = ADP-D-glycero-beta-D-manno-heptose + diphosphate [RHEA:27465]
  D-glycero-beta-D-manno-heptose 7-phosphate + ATP = D-glycero-beta-D-manno-heptose 1,7-bisphosphate + ADP + H(+) [RHEA:27473]
Member: D-glycero-beta-D-manno-heptose-7-phosphate kinase (EC 2.7.1.167); D-glycero-beta-D-manno-heptose 1-phosphate adenylyltransferase (EC 2.7.7.70). Genes: hldE (PF66_01187, A0A0N0VKP2)
  D-glycero-beta-D-manno-heptose 7-phosphate + ATP = D-glycero-beta-D-manno-heptose 1,7-bisphosphate + ADP + H(+) [RHEA:27473]
  D-glycero-beta-D-manno-heptose 1-phosphate + ATP + H(+) = ADP-D-glycero-beta-D-manno-heptose + diphosphate [RHEA:27465]
Member: lipid IVA 3-deoxy-D-manno-octulosonic acid transferase (EC 2.4.99.12). Genes: PF66_01193 (A0A0M9GJ23), SAMN05216598_0961 (A0A1H1QKK7)
  lipid IVA (E. coli) + CMP-3-deoxy-beta-D-manno-octulosonate = alpha-Kdo-(2->6)-lipid IVA (E. coli) + CMP + H(+) [RHEA:28066]
Other members. Genes: PF66_01171 (A0A0N0E5H7), SAMN05216598_0983 (A0A1H1QN21)
